# Arginine and proline metabolism - Rothia aeria
KEGG pathway raj00330
Organism: Rothia aeria (Prokaryotes > Bacteria > Actinomycetota > Rothia)
Projected from a reference pathway through KEGG orthologs, so not all of it need apply to this organism.
Class: Metabolism > Amino acid metabolism

Proline degradation, proline => glutamate (module M00970, complete in this genome):
1. L-Proline => (S)-1-Pyrroline-5-carboxylate. L-Proline + Quinone <=> (S)-1-Pyrroline-5-carboxylate + Hydroquinone (R01253, EC 1.5.5.2). Catalysed by RHH-type transcriptional regulator, proline utilization regulon repressor / proline dehydrogenase / delta 1-pyrroline-5-carboxylate dehydrogenase: RA11412_1367.
2. (S)-1-Pyrroline-5-carboxylate <=> L-Glutamate 5-semialdehyde. L-Glutamate 5-semialdehyde <=> (S)-1-Pyrroline-5-carboxylate + H2O (R03314). Non-enzymatic.
3. L-Glutamate 5-semialdehyde => L-Glutamate. L-Glutamate 5-semialdehyde + NADP+ + H2O <=> L-Glutamate + NADPH + H+ (R13148, EC 1.2.1.88). Catalysed by RHH-type transcriptional regulator, proline utilization regulon repressor / proline dehydrogenase / delta 1-pyrroline-5-carboxylate dehydrogenase: RA11412_1367.

Further reactions:
  (S)-1-Pyrroline-5-carboxylate <=> L-Proline. L-Proline + NADP+ <=> (S)-1-Pyrroline-5-carboxylate + NADPH + H+ (R01251, EC 1.5.1.2). Catalysed by pyrroline-5-carboxylate reductase: RA11412_0962.
  (S)-1-Pyrroline-5-carboxylate <=> L-Proline. L-Proline + NAD+ <=> (S)-1-Pyrroline-5-carboxylate + NADH + H+ (R01248, EC 1.5.1.2). Catalysed by pyrroline-5-carboxylate reductase: RA11412_0962.
  Putrescine => 4-Aminobutyraldehyde. Putrescine + Oxygen + H2O <=> 4-Aminobutyraldehyde + Ammonia + Hydrogen peroxide (R01151, EC 1.4.3.10). Catalysed by putrescine oxidase: RA11412_1825.
  L-Glutamate 5-semialdehyde => L-Glutamate. L-Glutamate 5-semialdehyde + NAD+ + H2O <=> L-Glutamate + NADH + H+ (R00245, EC 1.2.1.88). Catalysed by RHH-type transcriptional regulator, proline utilization regulon repressor / proline dehydrogenase / delta 1-pyrroline-5-carboxylate dehydrogenase: RA11412_1367.
  (S)-1-Pyrroline-5-carboxylate => L-Glutamate. (S)-1-Pyrroline-5-carboxylate + NAD+ + 2 H2O <=> L-Glutamate + NADH + H+ (R00707, EC 1.2.1.88). Catalysed by RHH-type transcriptional regulator, proline utilization regulon repressor / proline dehydrogenase / delta 1-pyrroline-5-carboxylate dehydrogenase: RA11412_1367.
  L-1-Pyrroline-3-hydroxy-5-carboxylate => Hydroxyproline. Hydroxyproline + NAD+ <=> L-1-Pyrroline-3-hydroxy-5-carboxylate + NADH + H+ (R03291, EC 1.5.1.2). Catalysed by pyrroline-5-carboxylate reductase: RA11412_0962.
  L-1-Pyrroline-3-hydroxy-5-carboxylate => Hydroxyproline. Hydroxyproline + NADP+ <=> L-1-Pyrroline-3-hydroxy-5-carboxylate + NADPH + H+ (R03293, EC 1.5.1.2). Catalysed by pyrroline-5-carboxylate reductase: RA11412_0962.
  L-4-Hydroxyglutamate semialdehyde => L-erythro-4-Hydroxyglutamate. L-erythro-4-Hydroxyglutamate + NADH + H+ <=> L-4-Hydroxyglutamate semialdehyde + NAD+ + H2O (R05051, EC 1.2.1.88). Catalysed by RHH-type transcriptional regulator, proline utilization regulon repressor / proline dehydrogenase / delta 1-pyrroline-5-carboxylate dehydrogenase: RA11412_1367.
  L-erythro-4-Hydroxyglutamate => (4R)-4-Hydroxy-2-oxoglutarate. L-erythro-4-Hydroxyglutamate + 2-Oxoglutarate <=> (4R)-4-Hydroxy-2-oxoglutarate + L-Glutamate (R05052, EC 2.6.1.1). Catalysed by aspartate aminotransferase: RA11412_2626.
  L-1-Pyrroline-3-hydroxy-5-carboxylate => L-erythro-4-Hydroxyglutamate. L-1-Pyrroline-3-hydroxy-5-carboxylate + NAD+ + 2 H2O <=> L-erythro-4-Hydroxyglutamate + NADH + H+ (R04444, EC 1.2.1.88). Catalysed by RHH-type transcriptional regulator, proline utilization regulon repressor / proline dehydrogenase / delta 1-pyrroline-5-carboxylate dehydrogenase: RA11412_1367.
  L-1-Pyrroline-3-hydroxy-5-carboxylate => L-erythro-4-Hydroxyglutamate. L-1-Pyrroline-3-hydroxy-5-carboxylate + NADP+ + 2 H2O <=> L-erythro-4-Hydroxyglutamate + NADPH + H+ (R04445, EC 1.2.1.88). Catalysed by RHH-type transcriptional regulator, proline utilization regulon repressor / proline dehydrogenase / delta 1-pyrroline-5-carboxylate dehydrogenase: RA11412_1367.
  L-Ornithine <=> L-Proline. L-Ornithine <=> L-Proline + Ammonia (R00671, EC 4.3.1.12). Catalysed by ornithine cyclodeaminase: RA11412_0629.

Modules complete in this genome:
  Proline degradation, proline => glutamate (M00970)
